CMP-3-deoxy-D-manno-octulosonate biosynthesis in Rhizobium sophoriradicis

Class: Nucleotide-sugar biosynthesis. Proteins placed by automatic annotation (unreviewed entries).

Sub-pathway: CMP-3-deoxy-D-manno-octulosonate from 3-deoxy-D-manno-octulosonate and CTP
Step 1 of 1: 3-deoxy-manno-octulosonate cytidylyltransferase (EC 2.7.7.38). Genes: kdsB (CPT34_16925, A0A2A5KS69)
  3-deoxy-alpha-D-manno-oct-2-ulosonate + CTP = CMP-3-deoxy-beta-D-manno-octulosonate + diphosphate [RHEA:23448]
